KBase model GCF_000316665.1, a genome-scale metabolic model of Rivularia sp. PCC 7116: subsystems with one or two reactions
The model file names no subsystems; reactions are grouped by the subsystem or pathway that their identifiers have in BiGG, VMH, KEGG or MetaCyc, so a group may be only a fragment of its pathway.

Biosynthesis of siderophore group nonribosomal peptides
- H2O + Isochorismate => Pyruvate + 2,3-Dihydroxy-2,3-dihydrobenzoate in the cytosol. Isochorismate pyruvate-hydrolase (EC 3.3.2.1), encoded by RIV7116_RS25830.
- Isochorismate => Pyruvate + SALC in the cytosol. isochorismate pyruvate-lyase (salicylate-forming) (EC 4.2.99.21), encoded by RIV7116_RS20930.

(aminomethyl)phosphonate degradation
- H2O + PPi => 2 Phosphate + H+ in the cytosol. diphosphate phosphohydrolase (EC 3.6.1.1), encoded by RIV7116_RS05395.

Cysteine Metabolism
- H2S2O3 + O-Acetyl-L-serine + trdrd => Acetate + H+ + Sulfite + L-Cysteine + trdox in the cytosol. O3-acetyl-L-serine:thiosulfate 2-amino-2-carboxyethyltransferase (reducing, L-cysteine-forming) (EC 2.5.1.47, 2.5.1.49), encoded by RIV7116_RS31600 and RIV7116_RS27415.

Taurine and hypotaurine metabolism
- ATP + Acetate <=> ADP + Acetylphosphate in the cytosol. ATP:acetate phosphotransferase (EC 2.7.2.1, 2.7.2.15), encoded by RIV7116_RS14940.

Transport, Vacuolar
- H2O [cytosol] => H2O [extracellular space]. H2Ot5, no gene assigned.

Inositol phosphate metabolism
- H2O + Inositol 1-phosphate => Phosphate + L-Inositol in the cytosol. 1D-myo-Inositol 1-phosphate phosphohydrolase (EC 3.1.3.25), encoded by RIV7116_RS15390 and RIV7116_RS21205.
- H2O + Inositol 4-phosphate => Phosphate + L-Inositol in the cytosol. 1D-myo-Inositol 4-phosphate phosphohydrolase (EC 3.1.3.25), encoded by RIV7116_RS15390 and RIV7116_RS21205.

Purine and Pyrimidine Biosynthesis
- S-Dihydroorotate + Menaquinone 8 => Orotate + Menaquinol 8 in the cytosol. dihydroorotic acid (menaquinone-8) (EC 1.3.3.1), encoded by RIV7116_RS02610.

Fatty Acid Degradation
- NAD + (S)-3-Hydroxybutyryl-CoA <=> NADH + H+ + Acetoacetyl-CoA in the cytosol. (S)-3-Hydroxybutanoyl-CoA:NAD+ oxidoreductase (EC 1.1.1.211, 1.1.1.35), encoded by RIV7116_RS05595.
- (S)-3-Hydroxybutyryl-CoA <=> H2O + Crotonyl-CoA in the cytosol. (S)-3-Hydroxybutanoyl-CoA hydro-lyase (EC 4.2.1.-, 4.2.1.17, 4.2.1.55), encoded by RIV7116_RS05595.

Methane metabolism
- H2O + D-fructose-1,6-bisphosphate => Phosphate + D-fructose-6-phosphate in the cytosol. D-Fructose-1,6-bisphosphate 1-phosphohydrolase (EC 3.1.3.11), encoded by RIV7116_RS07135 or RIV7116_RS06005.
- D-fructose-1,6-bisphosphate <=> Glycerone-phosphate + Glyceraldehyde3-phosphate in the cytosol. D-fructose-1,6-bisphosphate D-glyceraldehyde-3-phosphate-lyase (glycerone-phosphate-forming) (EC 4.1.2.13), encoded by RIV7116_RS02165 or RIV7116_RS19660.

poly(ribitol phosphate) wall teichoic acid biosynthesis I (B. subtilis)
- UDP-N-acetyl-D-mannosamine + Undecaprenyl diphospho N-acetyl-glucosamine <=> UDP + N-Acetyl-beta-D-mannosaminyl-1,4-N-acetyl-D- glucosaminyldiphosphoundecaprenol in the cytosol. UDP-N-acetyl-D-mannosamine:N-acetyl-beta-D-glucosaminyldiphosphoundecaprenol beta-1,4-N-acetylmannosaminyltransferase (EC 2.4.1.187), encoded by RIV7116_RS05010 and RIV7116_RS20275 and RIV7116_RS02370 and RIV7116_RS32610 and RIV7116_RS09865 and RIV7116_RS18605.

Cyanoamino acid metabolism
- L-Glutamate + L-3-Cyanoalanine <=> H2O + gamma-Glutamyl-beta-cyanoalanine in the cytosol. (5-Glutamyl)-peptide:amino-acid 5-glutamyltransferase (EC 2.3.2.2), encoded by RIV7116_RS27835.

Butirosin and neomycin biosynthesis
- NADH + FMN + 2 H+ => NAD + FMNH2 in the cytosol. FMNH2:NAD+ oxidoreductase (EC 1.5.1.-, 1.5.1.29, 1.5.1.39), encoded by RIV7116_RS15415.

catechol degradation to beta-ketoadipate
- Muconolactone <=> H+ + cis,cis-Muconate in the cytosol. 2,5-Dihydro-5-oxofuran-2-acetate lyase (decyclizing) (EC 5.5.1.1), encoded by RIV7116_RS06880.

Teichoic acid biosynthesis
- Isopentenyldiphosphate + all-trans-Hexaprenyl diphosphate => PPi + H+ + all-trans-Heptaprenyl diphosphate in the cytosol. trans-hexaprenyltranstransferase (EC 2.5.1.-, 2.5.1.30), encoded by RIV7116_RS07695.

superpathway of phospholipid biosynthesis I (bacteria)
- Glycerol-3-phosphate + strcoa => CoA + 1-octadecanoyl-sn-glycerol 3-phosphate in the cytosol. acyl-CoA:sn-glycerol-3-phosphate 1-O-acyltransferase (EC 2.3.1.15), encoded by RIV7116_RS28760 and RIV7116_RS00520.

Peptidoglycan Metabolism
- ATP + NH3 + Undecaprenyl-diphospho-N-acetylmuramoyl-(N-acetylglucosamine)-L-alanyl-D-glutamyl-L-lysyl-D-alanyl-D-alanine => ADP + Phosphate + H+ + Undecaprenyl-diphospho-N-acetylmuramoyl-(N-acetylglucosamine)-L-alanyl-D-glutaminyl-L-lysyl-D-alanyl-D-alanine in the cytosol. Undecaprenyl-diphospho-N-acetylmuramoyl-(N-acetylglucosamine)- (EC 6.3.1.2), encoded by RIV7116_RS15875.

Sulfur metabolism
- APS + trdrd => AMP + H+ + Sulfite + trdox in the cytosol. AMP,sulfite:thioredoxin-disulfide oxidoreductase(adenosine-5'-phosphosulfate-forming) (EC 1.8.4.10), encoded by RIV7116_RS29300 and RIV7116_RS24575.
- 3-phosphoadenylylsulfate + trdrd => Adenosine 3-5-bisphosphate + H+ + Sulfite + trdox in the cytosol. adenosine 3',5'-bisphosphate,sulfite:oxidized-thioredoxin oxidoreductase (3'-phosphoadenosine-5'-phosphosulfate -forming) (EC 1.8.4.8), encoded by RIV7116_RS29300 and RIV7116_RS24575.

Pentose and glucuronate interconversions
- UTP + Glucose-1-phosphate <=> PPi + UDP-glucose in the cytosol. UTP:alpha-D-glucose-1-phosphate uridylyltransferase (EC 2.7.7.9), encoded by RIV7116_RS22125.

Transport, periplasmatic
- H+ [extracellular space] + Uridine [extracellular space] <=> H+ [cytosol] + Uridine [cytosol]. Uridine permease, encoded by RIV7116_RS13155.

Naphthalene degradation
- Fumarate + 2-Methylnaphthalene => Naphthyl-2-methyl-succinic acid in the cytosol. rxn04712 (EC 4.1.99.-), encoded by RIV7116_RS20930.

Lipoic acid metabolism
- ATP + Lipoate <=> PPi + Lipoyl-AMP in the cytosol. ATP:lipoate adenylyltransferase (EC 2.7.7.63), encoded by RIV7116_RS18460.

superoxide radicals degradation
- 2 H+ + 2 O2- => O2 + H2O2 in the cytosol. Superoxide:superoxide oxidoreductase (EC 1.15.1.1), encoded by RIV7116_RS30415 or RIV7116_RS17575.

superpathway of chorismate metabolism
- H2O + GTP => Formate + H+ + 7,8-Dihydroneopterin 3'-triphosphate in the cytosol. GTP 7,8-8,9-dihydrolase (EC 3.5.4.16), encoded by RIV7116_RS10970 and RIV7116_RS11655 and RIV7116_RS18355.
- 1-4-Dihydroxy-2-naphthoate + Farnesylfarnesylgeraniol => CO2 + PPi + 2-Demethylmenaquinol 8 in the cytosol. 1,4-dihydroxy-2-naphthoate octaprenyltransferase (EC 2.5.1.74), no gene assigned.

Galactose metabolism
- UDP-glucose <=> UDP-galactose in the cytosol. UDPglucose 4-epimerase (EC 5.1.3.2), encoded by RIV7116_RS15185 and RIV7116_RS20560.

Citric Acid Cycle
- Fumarate + Menaquinol 8 <=> Succinate + Menaquinone 8 in the cytosol. fumarate reductase (EC 1.3.99.1), encoded by RIV7116_RS06230 or (RIV7116_RS06230 and RIV7116_RS02035).
- Fumarate + 2-Demethylmenaquinol 8 <=> Succinate + 2-Demethylmenaquinone 8 in the cytosol. fumarate reductase (EC 1.3.99.1), encoded by RIV7116_RS06230 or (RIV7116_RS06230 and RIV7116_RS02035).

Oxidoreduction of electron transfer metabolites
- NADH [cytosol] + 4.5 H+ [cytosol] + Ubiquinone-8 [cytosol] <=> NAD [cytosol] + 3.5 H+ [extracellular space] + Ubiquinol-8 [cytosol]. NADH dehydrogenase (ubiquinone-8 & 3.5 protons) (EC 1.6.5.3), encoded by RIV7116_RS29215 and RIV7116_RS04000 and RIV7116_RS04610 and RIV7116_RS04615 and RIV7116_RS16490 and RIV7116_RS25915 and RIV7116_RS32710 and RIV7116_RS04620 and RIV7116_RS32705 and RIV7116_RS11430.

rubber biosynthesis
- Isopentenyldiphosphate + Farnesyldiphosphate => PPi + H+ + trans,trans,cis-Geranylgeranyl diphosphate in the cytosol. Farnesyl diphosphate:Isopentenyl diphosphate farnesyl cistransferase (EC 2.5.1.-), encoded by RIV7116_RS00810 and RIV7116_RS04135.

Lipid A-core biosynthesis (E. coli K-12)
- 3 H+ + kdo2-lipid a + ADP-L-glycero-D-manno-heptose => ADP + heptosyl-kdo2-lipidA in the cytosol. heptosyltransferase I (LPS core synthesis) (EC 2.4.-.-), no gene assigned.
- ADP-L-glycero-D-manno-heptose + heptosyl-kdo2-lipidA <=> ADP + heptosyl-heptosyl-kdo2-lipidA in the cytosol. heptosyltransferase II (LPS core synthesis) (EC 2.-.-.-), encoded by RIV7116_RS09310.

Alanine and Aspartate Metabolism
- H2O + FAD + H+ + D-Alanine <=> NH3 + Pyruvate + FADH2 in the cytosol. D-Amino acid dehydrogenase (EC 1.4.99.1), encoded by RIV7116_RS03240.

glycerol degradation V
- Phosphoenolpyruvate + Glycerone <=> Pyruvate + Glycerone-phosphate in the cytosol. Phosphoenolpyruvate:glycerone phosphotransferase (EC 2.7.1.121), encoded by RIV7116_RS29530 or RIV7116_RS29500.

heterolactic fermentation
- NAD + 6-Phospho-D-gluconate <=> NADH + CO2 + D-Ribulose5-phosphate in the cytosol. rxn11040 (EC 1.1.1.343, 1.1.1.44), encoded by RIV7116_RS21240.

ATP biosynthesis
- ADP [cytosol] + Phosphate [cytosol] + 4 H+ [extracellular space] <=> H2O [cytosol] + ATP [cytosol] + 3 H+ [cytosol]. F(1)-ATPase (EC 3.6.3.14, 7.1.2.2), encoded by RIV7116_RS17780 and RIV7116_RS11915 and RIV7116_RS17745 and RIV7116_RS17775 and RIV7116_RS11920 and RIV7116_RS17770.

adenosylcobalamin biosynthesis II (aerobic)
- S-Adenosyl-L-methionine + UroporphyrinogenIII <=> S-Adenosyl-homocysteine + H+ + Precorrin 1 in the cytosol. S-adenosyl-L-methionine:uroporphyrinogen-III C-methyltransferase (EC 2.1.1.107), encoded by RIV7116_RS13360 and RIV7116_RS32385 and RIV7116_RS32380.
- S-Adenosyl-L-methionine + Precorrin 1 <=> S-Adenosyl-homocysteine + Precorrin 2 in the cytosol. S-adenosyl-L-methionine:precorrin-1 C-methyltransferase (EC 2.1.1.107), encoded by RIV7116_RS13360 and RIV7116_RS32385 and RIV7116_RS32380.

D-Alanine metabolism
- L-Alanine <=> D-Alanine in the cytosol. alanine racemase (EC 5.1.1.1), encoded by RIV7116_RS03275 and RIV7116_RS32740.
- ATP + 2 D-Alanine => ADP + Phosphate + H+ + Ala-Ala in the cytosol. D-AlanineD-Alanine ligase (ADP-forming) (EC 6.3.2.4), no gene assigned.

Transport, extracellular
- H+ [extracellular space] + L-Lactate [extracellular space] <=> H+ [cytosol] + L-Lactate [cytosol]. L-lactate reversible transport via proton symport, encoded by RIV7116_RS20415.
- Ca2+ [extracellular space] + H+ [cytosol] => Ca2+ [cytosol] + H+ [extracellular space]. calcium transport in/out via proton antiporter (EC 2.A.19.-.-), no gene assigned.

Butanoate metabolism
- ATP + CoA + Acetoacetate => PPi + AMP + H+ + Acetoacetyl-CoA in the cytosol. Acetoacetate:CoA ligase (AMP-forming) (EC 6.2.1.16), encoded by RIV7116_RS30485 or (RIV7116_RS29835 and RIV7116_RS29875 and RIV7116_RS29845 and RIV7116_RS07935 and RIV7116_RS29850 and RIV7116_RS30485 and RIV7116_RS32620 and RIV7116_RS04165 and RIV7116_RS13790 and RIV7116_RS14875).

superpathway of methylglyoxal degradation
- D-Lactate + Ubiquinone-8 => Pyruvate + Ubiquinol-8 in the cytosol. D-lactate dehydrogenase (EC 1.1.-.-, 1.1.2.4, 1.1.5.-), encoded by RIV7116_RS09740.

trehalose degradation III
- Phosphate + Trehalose 6-phosphate <=> D-glucose-6-phosphate + beta-D-Glucose 1-phosphate in the cytosol. trehalose 6-phosphate:phosphate b-D-glucosyltransferase (EC 2.4.1.216), encoded by RIV7116_RS08210.

aerobic respiration I (cytochrome c)
- NADH + H+ + Ubiquinone-8 => NAD + Ubiquinol-8 in the cytosol. dihydronicotinamide adenine dinucleotide-coenzyme Q reductase (EC 1.6.5.2, 1.6.5.3, 1.6.5.9), encoded by RIV7116_RS27110 and RIV7116_RS10690 and RIV7116_RS33090.
- Succinate + Ubiquinone-8 <=> Fumarate + Ubiquinol-8 in the cytosol. fumarate reductase complex (i.e. FRD, involved in anaerobic respiration, repressed in aerobic respiration) (EC 1.3.5.1, 1.3.99.1), encoded by RIV7116_RS06230 or (RIV7116_RS06230 and RIV7116_RS02035).

ophiobolin F biosynthesis
- Isopentenyldiphosphate + Geranylgeranyl diphosphate => PPi + H+ + pendp in the cytosol. geranylgeranyl-diphosphate:isopentenyl-diphosphate transtransferase (EC 2.5.1.81), encoded by RIV7116_RS07695.

enterobacterial common antigen biosynthesis
- UDP-N-acetylglucosamine + Undecaprenylphosphate <=> UMP + Undecaprenyl diphospho N-acetyl-glucosamine in the cytosol. UDP-N-acetyl-D-glucosamine:undecaprenyl-phosphate N-acetyl-D-glucosamine phosphotransferase (EC 2.7.8.33), encoded by RIV7116_RS15135 and RIV7116_RS20305.

Quinone Biosynthesis
- Isopentenyldiphosphate + pendp => PPi + H+ + all-trans-Hexaprenyl diphosphate in the cytosol. PPTT (EC 2.5.1.-, 2.5.1.33), encoded by RIV7116_RS07695.

Selenocompound metabolism
- H2O + ATP + Selenide <=> Phosphate + AMP + 2 H+ + Selenophosphate in the cytosol. ATP:selenide, water phosphotransferase (EC 2.7.9.3), encoded by RIV7116_RS31715.

Benzoate degradation
- H+ + 4-Carboxymuconolactone => CO2 + 3-oxoadipate-enol-lactone in the cytosol. 4-Carboxymuconolactone carboxy-lyase (EC 4.1.1.44), encoded by RIV7116_RS23185.

long-chain fatty acid activation
- ATP + CoA + ocdca => PPi + AMP + H+ + strcoa in the cytosol. acyl-coenzyme A ligase (EC 6.2.1.3), encoded by RIV7116_RS29835 and RIV7116_RS29875 and RIV7116_RS29845 and RIV7116_RS07935 and RIV7116_RS29850 and RIV7116_RS30485 and RIV7116_RS32620 and RIV7116_RS04165 and RIV7116_RS13790 and RIV7116_RS14875.
- ATP + CoA + Myristic acid => PPi + AMP + H+ + Myristoyl-CoA in the cytosol. acyl-coenzyme A ligase (EC 6.2.1.3), encoded by RIV7116_RS29835 and RIV7116_RS29845 and RIV7116_RS29875 and RIV7116_RS07935 and RIV7116_RS29850 and RIV7116_RS30485 and RIV7116_RS32620 and RIV7116_RS04165 and RIV7116_RS13790 and RIV7116_RS14875.

Valine, leucine, and isoleucine metabolism
- NAD + 3-Hydroxyisobutyrate <=> NADH + H+ + 3-Oxo-2-methylpropanoate in the cytosol. 3-Hydroxy-2-methylpropanoate:NAD+ oxidoreductase (EC 1.1.1.31), encoded by RIV7116_RS05595.
- NAD + 2-Isopropylmalate => NADH + CO2 + 4MOP in the cytosol. 3-isopropylmalate dehydrogenase, no gene assigned.

Carbon fixation pathways in prokaryotes
- Fumarate + FADH2 => FAD + Succinate + H+ in the cytosol. Succinate:(acceptor) oxidoreductase (EC 1.3.99.1), encoded by RIV7116_RS06230 and RIV7116_RS02035.

Channel-type facilitator
- H+ [extracellular space] + K+ [cytosol] <=> H+ [cytosol] + K+ [extracellular space]. potassium transport out via proton antiport (EC 2.A.37.-.-), encoded by RIV7116_RS32405 or RIV7116_RS13325 or RIV7116_RS32410.

Nucleotide Metabolism
- AMP + Triphosphate <=> ADP + PPi in the cytosol. adenylate kinase (Inorganic triphosphate), encoded by RIV7116_RS12850 and RIV7116_RS25700.

Aminobenzoate degradation
- H2O + 4-Nitrophenyl phosphate => Phosphate + PNP in the cytosol. 4-Nitrophenyl phosphate phosphohydrolase (EC 3.1.3.1, 3.1.3.2, 3.1.3.41), encoded by RIV7116_RS34080 and RIV7116_RS08105 and RIV7116_RS34000 and RIV7116_RS26435 and RIV7116_RS34120 and RIV7116_RS28955 and RIV7116_RS33840 and RIV7116_RS18930 and RIV7116_RS06310 and RIV7116_RS21065 and RIV7116_RS23075 and RIV7116_RS34220 and RIV7116_RS34340 and RIV7116_RS34195 and RIV7116_RS28960 and RIV7116_RS33820 and RIV7116_RS24780 and RIV7116_RS33780 and RIV7116_RS01835 and RIV7116_RS28205 and RIV7116_RS13915 and RIV7116_RS34265 and RIV7116_RS23375 and RIV7116_RS24310 and RIV7116_RS19700 and RIV7116_RS34255 and RIV7116_RS12730 and RIV7116_RS28045 and RIV7116_RS34215 and RIV7116_RS31840 and RIV7116_RS17915 and RIV7116_RS19285 and RIV7116_RS24865 and RIV7116_RS34300 and RIV7116_RS10590.

superpathway of histidine, purine, and pyrimidine biosynthesis
- S-Dihydroorotate + Ubiquinone-8 => Orotate + Ubiquinol-8 in the cytosol. (S)-dihydroorotate:quinone oxidoreductase (EC 1.3.3.1, 1.3.5.2), encoded by RIV7116_RS02610.

Transport, Outer Membrane Porin
- K+ [extracellular space] <=> K+ [cytosol]. Potassium uptake (EC 1.A.1.-.-), encoded by RIV7116_RS19815 and RIV7116_RS26490 and RIV7116_RS00440 and RIV7116_RS30275 and RIV7116_RS12270 and RIV7116_RS00450 and RIV7116_RS26345 and RIV7116_RS26505 and RIV7116_RS01580 and RIV7116_RS00445 and RIV7116_RS27815 and RIV7116_RS26500.

superpathway of purine nucleotides de novo biosynthesis II
- ATP + Formate + GAR => ADP + Phosphate + H+ + N-Formyl-GAR in the cytosol. glycinamide ribonucleotide transformylase (EC 2.1.2.-), encoded by RIV7116_RS18040.

pentose phosphate pathway (oxidative branch) I
- NADP + D-glucose-6-phosphate <=> NADPH + H+ + 6-phospho-D-glucono-1-5-lactone in the cytosol. D-glucose-6-phosphate:NADP+ 1-oxidoreductase (EC 1.1.1.363, 1.1.1.49), encoded by RIV7116_RS06015.

Fatty acid activation
- ATP + CoA + octadecenoate => PPi + AMP + Octadecenoyl-CoA in the cytosol. fatty-acid--CoA ligase (octadecenoate), encoded by RIV7116_RS29835 and RIV7116_RS29845 and RIV7116_RS29875 and RIV7116_RS07935 and RIV7116_RS29850 and RIV7116_RS04165 and RIV7116_RS30485 and RIV7116_RS32620 and RIV7116_RS14875 and RIV7116_RS13790.

L-lysine biosynthesis I
- Pyruvate + L-Aspartate4-semialdehyde => 2 H2O + H+ + Dihydrodipicolinate in the cytosol. L-Aspartate-4-semialdehyde hydro-lyase (adding pyruvate and cyclizing) (EC 4.2.1.52), no gene assigned.

superpathway of (Kdo)2-lipid A biosynthesis
- D-Ribulose5-phosphate => D-Arabinose5-phosphate in the cytosol. D-arabinose-5-phosphate aldose-ketose-isomerase (EC 5.3.1.13), no gene assigned.

Fatty acid synthesis
- 16 NADPH + 15 H+ + Acetoacetyl-ACP + 7 Malonyl-acyl-carrierprotein- => 8 H2O + 16 NADP + 7 CO2 + 7 ACP + Octadecanoyl-ACP in the cytosol. Fatty acid biosynthesis (n-C18:0), no gene assigned.

L-isoleucine degradation I
- NAD + CoA + 3MOP => NADH + CO2 + 2-Methylbutyryl-CoA in the cytosol. (S)-3-methyl-2-oxopentanoate:NAD+ 2-oxidoreductase (CoA-methylbutanoylating) (EC 1.2.1.-, 1.2.1.25), no gene assigned.

Lipids
- 12 NADPH + Acetyl-CoA + 17 H+ + 6 Malonyl-CoA => 5 H2O + 12 NADP + 7 CoA + 6 CO2 + Myristic acid in the cytosol. b-ketoacyl synthetase (n-C14:0), no gene assigned.

L-leucine degradation I
- NAD + CoA + 4MOP => NADH + CO2 + Isovaleryl-CoA in the cytosol. 4-methyl-2-oxopentanoate:NAD+ oxidoreductase (CoA-mehtylpropanoylating) (EC 1.2.1.25), no gene assigned.